Pyridoxal phosphate biosynthesis in Richelia sinica FACHB-800 FACHB 800

Genome GCF_019056575.1 (Cyanobacteriota); 4 of 8 orthologous groups present.

- dxs, Deoxyxylulose-5-phosphate synthase (COG1154; EC 2.2.1.7): B6N60_RS08990 (WP_190606361.1, 631 aa)
  D-glyceraldehyde 3-phosphate + pyruvate + H(+) = 1-deoxy-D-xylulose 5-phosphate + CO2
- pdxA, 4-hydroxy-L-threonine phosphate dehydrogenase PdxA (COG1995; EC 1.1.1.262): B6N60_RS14410 (WP_190601356.1, 360 aa)
  4-(phosphooxy)-L-threonine + NAD(+) = 3-amino-2-oxopropyl phosphate + CO2 + NADH
- pdxJ, Pyridoxine 5'-phosphate synthase PdxJ (COG0854; EC 2.6.99.2): B6N60_RS08650 (WP_190603641.1, 239 aa)
  3-amino-2-oxopropyl phosphate + 1-deoxy-D-xylulose 5-phosphate = pyridoxine 5'-phosphate + phosphate + 2 H2O + H(+)
- pdxH, Pyridoxine/pyridoxamine 5'-phosphate oxidase (COG0259; EC 1.4.3.5): B6N60_RS11720 (WP_190606877.1, 214 aa)
  (1) pyridoxamine 5'-phosphate + O2 + H2O = pyridoxal 5'-phosphate + H2O2 + NH4(+). (2) pyridoxine 5'-phosphate + O2 = pyridoxal 5'-phosphate + H2O2
Not found in this genome: PdxB (COG1052), pdxK (COG2240), SNZ1 (COG0214), SNZ2 (COG0311)
